# Trueperella pyogenes TP-2849

Carbohydrate-active enzymes of this genome, by CAZy family (locus or protein name [GenBank protein]).
Taxonomy ID: 1661
Lineage: cellular organisms; Bacteria; Bacillati; Actinomycetota; Actinomycetes; Actinomycetales; Actinomycetaceae; Trueperella
Glycoside Hydrolases (GH) in 41 proteins; GlycosylTransferases (GT) in 27 proteins; Carbohydrate Esterases (CE) in 2 proteins; Carbohydrate-Binding Modules (CBM) in 12 proteins

GH2
  DDE06_02300 [AWG15760.1]
  DDE06_04035 [AWG17307.1]
  DDE06_04085 [AWG16070.1]
  DDE06_03995 [AWG16057.1]
  DDE06_03605 [AWG15989.1]
GH3
  DDE06_02290 [AWG15758.1]
GH4
  DDE06_05510 [AWG16313.1]
GH13
  DDE06_05340 [AWG16287.1]
  DDE06_01125 (TreY) [AWG15544.1]
  DDE06_02895 [AWG15861.1]
  DDE06_08100 [AWG16769.1]
  DDE06_08325 [AWG16810.1]
  DDE06_08120 [AWG16773.1]
  DDE06_02900 (TreS) [AWG15862.1]
  DDE06_03740 [AWG16011.1]
  DDE06_02945 [AWG15869.1]
GH13+CBM48+GH13
  DDE06_01445 [AWG15603.1]
GH16
  DDE06_06945 [AWG16564.1]
GH20+CBM32
  DDE06_04000 [AWG16058.1]
GH29
  DDE06_06630 [AWG16506.1]
GH31
  DDE06_04180 [AWG16088.1]
  DDE06_08320 [AWG16809.1]
GH33
  DDE06_09730 [AWG17066.1]
GH33+GH123+CBM32
  DDE06_06825 [AWG16543.1]
GH36
  DDE06_06940 [AWG16563.1]
  DDE06_05700 [AWG16344.1]
GH63
  DDE06_04060 [AWG16068.1]
GH73
  DDE06_09430 [AWG17013.1]
GH77
  DDE06_02400 (MalQ) [AWG15776.1]
GH112
  DDE06_06575 (GnpA) [AWG16496.1]
GH123
  DDE06_07195 [AWG16610.1]
GH136
  DDE06_08440 [AWG16831.1]
GT2
  DDE06_08485 [AWG16838.1]
  DDE06_08505 [AWG16842.1]
  DDE06_02455 [AWG15783.1]
  DDE06_00745 [AWG15479.1]
  DDE06_05460 [AWG16305.1]
  DDE06_02495 [AWG15791.1]
  DDE06_08640 [AWG16866.1]
  DDE06_08590 [AWG16857.1]
  DDE06_02480 [AWG15788.1]
  DDE06_08490 [AWG16839.1]
  DDE06_02465 [AWG15785.1]
GT4
  DDE06_08535 [AWG16848.1]
  DDE06_08560 [AWG16853.1]
  DDE06_01050 [AWG15534.1]
  DDE06_10235 [AWG17152.1]
  DDE06_02510 [AWG15794.1]
  DDE06_08545 [AWG16850.1]
  DDE06_08600 [AWG16859.1]
  DDE06_00355 [AWG15414.1]
GT28
  DDE06_01705 (MurG) [AWG15650.1]
GT35
  DDE06_02865 [AWG15855.1]
GT39
  DDE06_07745 [AWG16708.1]
GT51
  DDE06_05325 [AWG16286.1]
  DDE06_06170 [AWG16426.1]
GT119
  DDE06_01710 [AWG15651.1]
  DDE06_05990 [AWG16398.1]
GTnc
  DDE06_08585 [AWG17386.1]
CE9
  DDE06_03180 [AWG15911.1]
CE14
  DDE06_07985 (McA) [AWG16750.1]
CBM32+GH101+CBM32
  DDE06_02815 [AWG15846.1]
CBM32+GH16
  DDE06_05680 [AWG16340.1]
CBM32+GH20+CBM32
  DDE06_02810 [AWG15845.1]
CBM48+GH13
  DDE06_01130 (TreZ) [AWG15545.1]
  DDE06_02910 [AWG15864.1]
  DDE06_01120 (GlgX) [AWG15543.1]
  DDE06_02855 (GlgX) [AWG15853.1]
CBM50
  DDE06_03305 [AWG15935.1]
CBM50+CBM50+CBM50+GH23
  DDE06_01270 [AWG15569.1]